One subsystem of AGORA2 Rahnella aquatilis CIP 78 65 ATCC 33071, a genome-scale metabolic model of Rahnella aquatilis CIP 78 65 ATCC 33071, version 2.01: 23 reactions and 26 genes.

1. aspartate kinase, irreversible
   L-aspartate + ATP -> 4-Phospho-L-aspartate + ADP  (cytosol)
   Genes: RAHAQ2_RS21295 or RAHAQ2_RS18760 or RAHAQ2_RS20235

2. aspartate-semialdehyde dehydrogenase, EC 1.2.1.11
   L-Aspartate 4-semialdehyde + NADP+ + phosphate <-> 4-Phospho-L-aspartate + H+ + NADPH  (cytosol)
   Genes: RAHAQ2_RS01070

3. choline dehydrogenase, EC 1.1.1.-, 1.1.1.1
   Choline + NAD+ -> betaine aldehyde + H+ + NADH  (cytosol)
   Genes: RAHAQ2_RS07005

4. betaine-aldehyde dehydrogenase, EC 1.2.1.8
   betaine aldehyde + H2O + NAD+ -> glycine betaine + 2 H+ + NADH  (cytosol)
   Genes: RAHAQ2_RS07000

5. betaine-aldehyde dehydrogenase, EC 1.2.1.8
   betaine aldehyde + H2O + NADP+ -> glycine betaine + 2 H+ + NADPH  (cytosol)
   Genes: RAHAQ2_RS07000

6. homoserine dehydrogenase (NADH), EC 1.1.1.3
   L-homoserine + NAD+ <-> L-Aspartate 4-semialdehyde + H+ + NADH  (cytosol)
   Genes: RAHAQ2_RS21295 or RAHAQ2_RS18760

7. homoserine dehydrogenase (NADPH), EC 1.1.1.3
   L-homoserine + NADP+ <-> L-Aspartate 4-semialdehyde + H+ + NADPH  (cytosol)
   Genes: RAHAQ2_RS18760 or RAHAQ2_RS21295

8. homoserine kinase, EC 2.7.1.39
   ATP + L-homoserine -> ADP + H+ + O-phosphonato-L-homoserine(2-)  (cytosol)
   Genes: RAHAQ2_RS18755

9. Threonine Synthase, EC 4.2.3.1
   H2O + O-phosphonato-L-homoserine(2-) -> phosphate + L-threonine  (cytosol)
   Genes: RAHAQ2_RS18750

10. Threonine aldolase
   L-threonine -> Acetaldehyde + Glycine  (cytosol)
   Genes: RAHAQ2_RS07210

11. glycine-cleavage complex, EC 1.4.4.2
   Glycine + H+ + Lipoylprotein -> S-Aminomethyldihydrolipoylprotein + CO2  (cytosol)
   Genes: RAHAQ2_RS17235

12. glycine cleavage complex, EC 2.1.2.10
   S-Aminomethyldihydrolipoylprotein + 5,6,7,8-Tetrahydrofolate -> Dihydrolipolprotein + 5,10-Methylenetetrahydrofolate + Ammonium  (cytosol)
   Genes: RAHAQ2_RS17245 and RAHAQ2_RS17240

13. glycine-cleavage complex, EC 1.8.1.4
   Dihydrolipolprotein + NAD+ -> H+ + Lipoylprotein + NADH  (cytosol)
   Genes: (RAHAQ2_RS17235 and RAHAQ2_RS17240) or (unknown gene and RAHAQ2_RS17240 and unknown gene)

14. Glycine Hydroxymethyltransferase, Reversible, EC 2.1.2.1
   L-serine + 5,6,7,8-Tetrahydrofolate <-> Glycine + H2O + 5,10-Methylenetetrahydrofolate  (cytosol)
   Genes: RAHAQ2_RS05260

15. glycine C-acetyltransferase irreversible
   Acetyl-CoA + Glycine -> L-2-amino-3-oxobutanoic acid + CoA  (cytosol)
   Genes: RAHAQ2_RS21480

16. L-threonine dehydrogenase, EC 1.1.1.103
   NAD+ + L-threonine -> L-2-amino-3-oxobutanoic acid + H+ + NADH  (cytosol)
   Genes: RAHAQ2_RS21475

17. L-Threonine Deaminase, EC 4.3.1.19
   L-threonine -> 2-Oxobutanoate + Ammonium  (cytosol)
   Genes: RAHAQ2_RS21115

18. 3-Phospho-D-glycerateNAD+ 2-oxidoreductase, EC 1.1.1.95
   3-Phospho-D-glycerate + NAD+ <-> 3-phosphonatooxypyruvate(3-) + H+ + NADH  (cytosol)
   Genes: RAHAQ2_RS11380 or RAHAQ2_RS17285 or RAHAQ2_RS07965

19. Phosphoserine Transaminase, EC 2.6.1.52
   3-phosphonatooxypyruvate(3-) + L-glutamate -> 2-Oxoglutarate + O-Phospho-L-serine  (cytosol)
   Genes: RAHAQ2_RS15900 or RAHAQ2_RS07555

20. Phosphoserine Phosphatase (L-Serine), EC 3.1.3.3
   H2O + O-Phospho-L-serine -> phosphate + L-serine  (cytosol)
   Genes: RAHAQ2_RS20250 or RAHAQ2_RS18850

21. serine-pyruvate aminotransferase, EC 2.6.1.51
   Pyruvate + L-serine <-> L-alanine + 3-hydroxypyruvate  (cytosol)
   Genes: RAHAQ2_RS04830 and RAHAQ2_RS04830

22. glycerate dehydrogenase, EC 1.1.1.29
   H+ + 3-hydroxypyruvate + NADH <-> D-glycerate + NAD+  (cytosol)
   Genes: RAHAQ2_RS08550 or RAHAQ2_RS00065

23. Glycerate dehydrogenase (NADP), EC 1.1.1.79, 1.1.1.81
   H+ + 3-hydroxypyruvate + NADPH <-> D-glycerate + NADP+  (cytosol)
   Genes: RAHAQ2_RS08550 or RAHAQ2_RS00065

Subsystem: Glycine, serine, alanine, and threonine metabolism